Organism: Carpinus fangiana
Source: MapMan bin assignment (PLAZA 5.0)

Genes assigned to this bin (1):
- Cfa011938

MapMan bin: RNA processing > RNA modification > mRNA methylation > adenosine N6-methylation > adenosine N6-methyltransferase complex > component MTA
Identifier: 16.5.8.1.1.1
Parent bin: RNA processing > RNA modification > mRNA methylation > adenosine N6-methylation > adenosine N6-methyltransferase complex
